EMBL GEMs Teredinibacter turnerae T7901: Glycine and Serine Metabolism
Organism: Teredinibacter turnerae T7901
7 reactions and 9 genes.
The model file names no subsystems; reactions are grouped by the subsystem or pathway that their identifiers have in BiGG, VMH, KEGG or MetaCyc, so a group may be only a fragment of its pathway.

1. D-serine dehydrogenase (DSERDHr)
   NADP+ + D-Serine ⇌ 2-Aminomalonate semialdehyde + H+ + NADPH  (cytosol)
   Genes: WP_015819874.1

2. L-serine dehydrogenase (LSERDHr), EC 1.1.1.276
   NADP+ + L-Serine ⇌ 2-Aminomalonate semialdehyde + H+ + NADPH  (cytosol)
   Genes: WP_015819874.1

3. Phosphoglycerate dehydrogenase (PGCD), EC 1.1.1.95
   3-Phospho-D-glycerate + NAD+ → 3-Phosphohydroxypyruvate + H+ + NADH  (cytosol)
   Genes: WP_015818019.1 or WP_015820139.1

4. Phosphoserine transaminase (PSERT), EC 2.6.1.52
   3-Phosphohydroxypyruvate + L-Glutamate → 2-Oxoglutarate + O-Phospho-L-serine  (cytosol)
   Genes: WP_015818676.1

5. Phosphoserine phosphatase (L-serine) (PSP_L), EC 3.1.3.3
   H2O + O-Phospho-L-serine → Phosphate + L-Serine  (cytosol)
   Genes: WP_015819789.1 or WP_041590012.1 or WP_041590033.1

6. Glycine hydroxymethyltransferase, reversible (GHMT2r), EC 2.1.2.1
   L-Serine + 5,6,7,8-Tetrahydrofolate ⇌ Glycine + H2O + 5,10-Methylenetetrahydrofolate  (cytosol)
   Genes: WP_015818814.1

7. Glycine C-acetyltransferase (GLYAT), EC 2.3.1.37
   Acetyl-CoA + Glycine ⇌ L-2-Amino-3-oxobutanoate + CoA  (cytosol)
   Genes: WP_015820217.1